Vesicle trafficking > exocytic trafficking > Exocyst complex > component SEC5
Helianthus annuus, MapMan bin assignment (PLAZA 5.0)

Identifier: 22.5.1.3
Parent bin: Vesicle trafficking > exocytic trafficking > Exocyst complex

Genes assigned to this bin (3):
- HanXRQChr02g0045411
- HanXRQChr06g0174441
- HanXRQChr11g0339321
